Pyrimidine metabolism in unclassified Alistipes (metagenomic species pangenome msp_0417)
Subsystem of Gut microbiome atlas model msp_0417, a genome-scale metabolic model of unclassified Alistipes (metagenomic species pangenome msp_0417). It holds 50 reactions.
The model file names no subsystems; reactions are grouped by the subsystem or pathway that their identifiers have in BiGG, VMH, KEGG or MetaCyc, so a group may be only a fragment of its pathway.

- H2O + UDP-glucose → Glucose-1-phosphate + UMP in the cytosol. UDPglucose pyrophosphohydrolase (EC 3.6.1.8, 3.6.1.9, 3.6.1.45), no gene assigned.
- ATP + UMP ⇌ ADP + UDP in the cytosol. ATP:nucleoside-phosphate phosphotransferase (EC 2.7.4.4, 2.7.4.14, 2.7.4.22, 2.7.4.-), no gene assigned.
- H2O + UMP → Phosphate + H+ + Uridine in the cytosol. Uridine 5'-monophosphate phosphohydrolase (EC 3.1.3.5, 3.1.3.5), no gene assigned.
- ATP + Uridine → ADP + UMP in the cytosol. ATP:uridine 5'-phosphotransferase (EC 2.7.1.48), no gene assigned.
- H+ + Orotidylic acid ⇌ CO2 + UMP in the cytosol. Orotidine-5'-phosphate carboxy-lyase (EC 4.1.1.23), no gene assigned.
- UTP + Uridine → UDP + UMP in the cytosol. UTP:uridine 5'-phosphotransferase (EC 2.7.1.48), no gene assigned.
- GTP + Uridine → GDP + UMP in the cytosol. GTP:uridine 5'-phosphotransferase (EC 2.7.1.48), no gene assigned.
- ITP + Uridine → IDP + UMP in the cytosol. ITP:uridine 5'-phosphotransferase (EC 2.7.1.48), no gene assigned.
- Phosphate + H+ + Uridine ⇌ Uracil + Ribose 1-phosphate in the cytosol. Uridine:orthophosphate ribosyltransferase (EC 2.4.2.2, 2.4.2.3), no gene assigned.
- Uracil + PRPP → PPi + UMP in the cytosol. UMP:pyrophosphate phosphoribosyltransferase (EC 2.4.2.9), no gene assigned.
- Phosphate + H+ + Deoxyuridine ⇌ Uracil + deoxyribose-1-phosphate in the cytosol. deoxyuridine:orthophosphate 2-deoxy-D-ribosyltransferase (EC 2.4.2.1, 2.4.2.4, 2.4.2.23, 2.4.2.2), no gene assigned.
- Phosphate + H+ + Thymidine ⇌ Thymine + deoxyribose-1-phosphate in the cytosol. Thymidine:orthophosphate deoxyribosyltransferase (EC 2.4.2.4), no gene assigned.
- Phosphate + H+ + Cytidine ⇌ Cytosine + Ribose 1-phosphate in the cytosol. Cytidine:orthophosphate alpha-D-ribosyltransferase (EC 2.4.2.2), no gene assigned.
- dGTP + Uridine → UMP + dGDP in the cytosol. dGTP:uridine 5'-phosphotransferase (EC 2.7.1.48), no gene assigned.
- Uridine + dUTP → UMP + dUDP in the cytosol. dUTP:uridine 5'-phosphotransferase (EC 2.7.1.48), no gene assigned.
- ATP + dUMP ⇌ ADP + dUDP in the cytosol. ATP:dTMP phosphotransferase (EC 2.7.4.4, 2.7.4.9), no gene assigned.
- H2O + CMP → Phosphate + H+ + Cytidine in the cytosol. Cytidine-5'-monophosphate phosphohydrolase (EC 3.1.3.5, 3.1.3.5), no gene assigned.
- ATP + Cytidine → ADP + CMP in the cytosol. ATP:cytidine 5'-phosphotransferase (EC 2.7.1.48), no gene assigned.
- UTP + Cytidine → UDP + CMP in the cytosol. UTP:cytidine 5'-phosphotransferase (EC 2.7.1.48), no gene assigned.
- GTP + Cytidine → GDP + CMP in the cytosol. GTP:cytidine 5'-phosphotransferase (EC 2.7.1.48), no gene assigned.
- ITP + Cytidine → CMP + IDP in the cytosol. ITP:cytidine 5'-phosphotransferase (EC 2.7.1.48), no gene assigned.
- H2O + H+ + Cytidine → NH3 + Uridine in the cytosol. Cytidine aminohydrolase (EC 3.5.4.5), no gene assigned.
- dGTP + Cytidine → CMP + dGDP in the cytosol. dGTP:cytidine 5'-phosphotransferase (EC 2.7.1.48), no gene assigned.
- dUTP + Cytidine → CMP + dUDP in the cytosol. dUTP:cytidine 5'-phosphotransferase (EC 2.7.1.48), no gene assigned.
- ATP + CMP ⇌ ADP + CDP in the cytosol. ATP:CMP phosphotransferase (EC 2.7.4.14), no gene assigned.
- ATP + NH3 + UTP ⇌ ADP + Phosphate + CTP + 2 H+ in the cytosol. UTP:ammonia ligase(ADP-forming) (EC 6.3.4.2), no gene assigned.
- H2O + CTP → PPi + CMP in the cytosol. CTP pyrophosphohydrolase (EC 3.6.1.8), no gene assigned.
- H2O + ATP + L-Glutamine + UTP → ADP + Phosphate + L-Glutamate + CTP + 2 H+ in the cytosol. UTP:ammonia ligase(ADP-forming) (EC 6.3.4.2), no gene assigned.
- H2O + 2 ATP + L-Glutamine + H2CO3 → 2 ADP + Phosphate + L-Glutamate + H+ + Carbamoylphosphate in the cytosol. Carbon-dioxide:L-glutamine amido-ligase (ADP-forming, (EC 6.3.5.5), no gene assigned.
- L-Aspartate + Carbamoylphosphate → Phosphate + 2 H+ + N-Carbamoyl-L-aspartate in the cytosol. Carbamoyl-phosphate:L-aspartate carbamoyltransferase (EC 2.1.3.2), no gene assigned.
- H2O + S-Dihydroorotate ⇌ H+ + N-Carbamoyl-L-aspartate in the cytosol. (S)-Dihydroorotate amidohydrolase (EC 3.5.2.3), no gene assigned.
- H2O + UTP → PPi + UMP in the cytosol. Uridine triphosphate pyrophosphohydrolase (EC 3.6.1.8, 3.6.1.19), no gene assigned.
- H2O + 2 H+ + 3-Ureidopropanoate → CO2 + NH3 + beta-Alanine in the cytosol. N-Carbamoyl-beta-alanine amidohydrolase (EC 3.5.1.6), no gene assigned.
- ATP + dTMP ⇌ ADP + dTDP in the cytosol. ATP:dTMP phosphotransferase (EC 2.7.4.12, 2.7.4.9), no gene assigned.
- H2O + H+ + Deoxycytidine → NH3 + Deoxyuridine in the cytosol. Deoxycytidine aminohydrolase (EC 3.5.4.14, 3.5.4.5), no gene assigned.
- ATP + Deoxyuridine → ADP + dUMP in the cytosol. ATP:deoxyuridine 5'-phosphotransferase (EC 2.7.1.21), no gene assigned.
- H2O + dUMP → Phosphate + H+ + Deoxyuridine in the cytosol. 5'-nucleotidase (dUMP) (EC 3.1.3.5, 3.1.3.5), no gene assigned.
- H2O + 2',3'-Cyclic UMP → 3'-UMP in the cytosol. 2',3'-Cyclic UMP 3'-nucleotidohydrolase (EC 3.1.4.16), no gene assigned.
- H2O + 3'-UMP → Phosphate + H+ + Uridine in the cytosol. Uridine 3'-monophosphate phosphohydrolase (EC 3.1.3.6), no gene assigned.
- H2O + 2',3'-Cyclic CMP → 3'-CMP in the cytosol. 2',3'-Cyclic CMP 3'-nucleotidohydrolase (EC 3.1.4.16), no gene assigned.
- H2O + 3'-CMP → Phosphate + H+ + Cytidine in the cytosol. Cytidine 3'-phosphate phosphohydrolase (EC 3.1.3.6), no gene assigned.
- H2O + 2 H+ + 3-Ureidoisobutyrate → CO2 + NH3 + 3-Aminoisobutanoate in the cytosol. 3-Ureidoisobutyrate amidohydrolase (EC 3.5.1.6), no gene assigned.
- UTP + trdrd → H2O + dUTP + trdox in the cytosol. Ribonucleotide reductase: UTP (EC 1.17.4.2), no gene assigned.
- H2O + dUTP → PPi + dUMP in the cytosol. dUTP nucleotidohydrolase (EC 3.6.1.19, 3.6.1.23), no gene assigned.
- NADP + trdrd → NADPH + H+ + trdox in the cytosol. TRDR (EC 1.6.4.5, 1.8.1.9), no gene assigned.
- UDP + trdrd → H2O + dUDP + trdox in the cytosol. 2'-Deoxyuridine 5'-diphosphate:oxidized-thioredoxin (EC 1.17.4.1), no gene assigned.
- O2 + S-Dihydroorotate → H2O2 + Orotate in the cytosol. (S)-Dihydroorotate:oxygen oxidoreductase (EC 1.3.3.1, 1.3.99.11), no gene assigned.
- NADH + H+ + Orotate → NAD + S-Dihydroorotate in the cytosol. (S)-Dihydroorotate:(acceptor) oxidoreductase (EC 1.3.1.14, 1.3.99.11, 1.3.3.2), no gene assigned.
- S-Dihydroorotate + Chinone → Orotate + Quinol in the cytosol. (S)-dihydroorotate:quinone oxidoreductase (EC 1.3.5.2), no gene assigned.
- PRPP + Orotate → PPi + Orotidylic acid in the cytosol. Orotidine-5'-phosphate:pyrophosphate phosphoribosyltransferase (EC 2.4.2.10), no gene assigned.